Polypeptide chain elongation in Fictibacillus enclensis

Class: Protein biosynthesis. Proteins placed by automatic annotation (unreviewed entries).

Other members. Genes: efp (AS030_09535, A0A0V8JF50)
